Pyridoxine 5'-phosphate biosynthesis in Mycolicibacterium smegmatis MC2 155

Class: Cofactor biosynthesis. Proteins placed by automatic annotation (unreviewed entries).

Sub-pathway: pyridoxine 5'-phosphate from D-erythrose 4-phosphate
Step 3 of 5: phosphoserine transaminase (EC 2.6.1.52). Genes: serC (MSMEG_5684, A0R429)
  O-phospho-L-serine + 2-oxoglutarate = 3-phosphooxypyruvate + L-glutamate [RHEA:14329]
  4-(phosphooxy)-L-threonine + 2-oxoglutarate = (R)-3-hydroxy-2-oxo-4-phosphooxybutanoate + L-glutamate [RHEA:16573]
